One subsystem of AGORA2 Haemophilus sputorum HK 2154, a genome-scale metabolic model of Haemophilus sputorum HK 2154, version 2.01: 7 reactions and 2 genes.
Reactions are grouped by the subsystem they have in other AGORA2 strains.

reaction | equation | compartment | EC | gene rule | PMID
Cobinamide adenyltransferase | ATP + Cobinamide + H+ <-> Adenosyl cobinamide + triphosphate(5-) | cytoplasm | 2.5.1.17 | - | -
Adenosyl cobinamide kinase | Adenosyl cobinamide + ATP -> Adenosyl cobinamide phosphate + ADP + H+ | cytoplasm | 2.7.1.156 | - | -
Adenosyl cobinamide phosphate guanyltransferase | Adenosyl cobinamide phosphate + GTP + H+ -> Adenosine-GDP-cobinamide + Diphosphate | cytoplasm | 2.7.1.156 | - | -
Adenosylcobalamin 5-phosphate synthase | Adenosine-GDP-cobinamide + N1-(alpha-D-ribosyl)-5,6-dimethylbenzimidazole -> Adenosylcobalamin + GMP + H+ | cytoplasm | 3.1.3.73 | - | -
Oxygen Independent coproporphyrinogen-III oxidase | 2 S-Adenosyl-L-methionine + Coproporphyrinogen III -> 2 CO2 + 2 5-Deoxyadenosine + 2 L-methionine + Protoporphyrinogen IX | cytoplasm | 1.3.99.22 | hemN [HMPREF1128_RS05480] | -
protoporphyrinogen oxidase (anaerobic) | 3 Fumarate + Protoporphyrinogen IX -> Protoporphyrin + 3 Succinate | cytoplasm | 1.3.3.4 | hemG [HMPREF1128_RS01405] | -
alpha-ribazole 5-phosphate phosphatase | N1-(5-Phospho-alpha-D-ribosyl)-5,6-dimethylbenzimidazole + H2O -> phosphate + N1-(alpha-D-ribosyl)-5,6-dimethylbenzimidazole | cytoplasm | 3.1.3.- | - | -

Subsystem: Vitamin B12 metabolism